Cellular respiration > oxidative phosphorylation > ATP synthase complex > peripheral MF1 subcomplex
Chondrus crispus, MapMan bin assignment (Mercator4 X4, Ensembl Plants 39)

Identifier: 2.4.6.2
Parent bin: Cellular respiration > oxidative phosphorylation > ATP synthase complex
Child terms with annotated genes: Cellular respiration > oxidative phosphorylation > ATP synthase complex > peripheral MF1 subcomplex > subunit alpha (1); Cellular respiration > oxidative phosphorylation > ATP synthase complex > peripheral MF1 subcomplex > subunit beta (1); Cellular respiration > oxidative phosphorylation > ATP synthase complex > peripheral MF1 subcomplex > subunit gamma (1); Cellular respiration > oxidative phosphorylation > ATP synthase complex > peripheral MF1 subcomplex > subunit delta/OSCP (1)

Cellular respiration > oxidative phosphorylation > ATP synthase complex > peripheral MF1 subcomplex > subunit alpha (1):
CHC_T00009194001

Cellular respiration > oxidative phosphorylation > ATP synthase complex > peripheral MF1 subcomplex > subunit beta (1):
- CHC_T00009073001 (mitochondrial F-type ATPase F1 subunit beta, precursor)

Cellular respiration > oxidative phosphorylation > ATP synthase complex > peripheral MF1 subcomplex > subunit gamma (1):
CHC_T00008404001

Cellular respiration > oxidative phosphorylation > ATP synthase complex > peripheral MF1 subcomplex > subunit delta/OSCP (1):
- CHC_T00006782001 (hypothetical protein)
